Glycosylphosphatidylinositol-anchor biosynthesis in Zootermopsis nevadensis

Class: Glycolipid biosynthesis. Proteins placed by automatic annotation (unreviewed entries).

Other members. Genes: L798_03661 (A0A067QFL5), L798_14103 (A0A067QQI7), L798_02449 (A0A067QRZ5), L798_12219 (A0A067QTY4), L798_11791 (A0A067QXM9), L798_14533 (A0A067QZ48), L798_10040 (A0A067R0H3), L798_13454 (A0A067R1I8), L798_12915 (A0A067R4Q3), L798_07259 (A0A067R5W0), L798_04391 (A0A067RAF8), L798_02835 (A0A067RFX0), L798_08705 (A0A067RI12), L798_02417 (A0A067RPH7)
